A KEGG organism pathway
Organism: Vibrio crassostreae (Prokaryotes > Bacteria > other Gammaproteobacteria > Vibrio)
Projected from a reference pathway through KEGG orthologs, so not all of it need apply to this organism.

[Genes]
* mfd (IS519_04980): transcription-repair coupling factor [K03723; EC 5.6.2.4]
* uvrA (IS519_08710): excinuclease ABC subunit UvrA [K03701]
* uvrB (IS519_15585): excinuclease ABC subunit UvrB [K03702]
* uvrC (IS519_00160): excinuclease ABC subunit UvrC [K03703]
* uvrD (IS519_10705): DNA helicase II [K03657; EC 5.6.2.4]
* polA (IS519_09895): DNA polymerase I [K02335; EC 2.7.7.7]
* ligA (IS519_14810): NAD-dependent DNA ligase LigA [K01972; EC 6.5.1.2]

The pathway described above: Nucleotide excision repair - Vibrio crassostreae
KEGG pathway vcra03420
Class: Genetic Information Processing > Replication and repair
